# Selenocompound metabolism - Thiomicrospira cyclica
KEGG pathway tcy00450
Organism: Thiomicrospira cyclica (Prokaryotes > Bacteria > other Gammaproteobacteria > Thiomicrospira)
Projected from a reference pathway through KEGG orthologs, so not all of it need apply to this organism.
Class: Metabolism > Metabolism of other amino acids

Reactions
* L-Selenocysteine => L-Alanine + Hydrogen selenide. L-Selenocysteine + Reduced acceptor <=> Hydrogen selenide + L-Alanine + Acceptor (R03599, EC 4.4.1.16). Catalysed by cysteine desulfurase / selenocysteine lyase: Thicy_0198.
* Hydrogen selenide => Selenophosphoric acid. ATP + Hydrogen selenide + H2O <=> AMP + Selenophosphoric acid + Orthophosphate (R03595, EC 2.7.9.3). Catalysed by selenide, water dikinase: Thicy_0368.
* L-Selenocystathionine => Selenohomocysteine. L-Selenocystathionine + H2O <=> Selenohomocysteine + Ammonia + Pyruvate (R04941, EC 4.4.1.13). Catalysed by cysteine-S-conjugate beta-lyase: Thicy_0018.
* Selenohomocysteine => L-Selenomethionine. Selenohomocysteine + 5-Methyltetrahydropteroyltri-L-glutamate <=> L-Selenomethionine + Tetrahydropteroyltri-L-glutamate (R09365, EC 2.1.1.13, 2.1.1.14). Catalysed by 5-methyltetrahydrofolate--homocysteine methyltransferase: Thicy_0037; 5-methyltetrahydropteroyltriglutamate--homocysteine methyltransferase: Thicy_0387.
* L-Selenomethionine => Selenomethionyl-tRNA(Met). ATP + L-Selenomethionine + tRNA(Met) <=> AMP + Diphosphate + Selenomethionyl-tRNA(Met) (R04773, EC 6.1.1.10). Catalysed by methionyl-tRNA synthetase: Thicy_0588.
* Selenite => Hydrogen selenide. Hydrogen selenide + 3 NADP+ + 3 H2O <=> Selenite + 3 NADPH + 5 H+ (R03596, EC 1.8.1.9). Catalysed by thioredoxin reductase (NADPH): Thicy_0984.
* Methylselenic acid => Methaneselenol. 2 NADPH + 2 H+ + Methylselenic acid <=> 2 NADP+ + 2 H2O + Methaneselenol (R09372, EC 1.8.1.9). Catalysed by thioredoxin reductase (NADPH): Thicy_0984.
